Organism: Malus domestica
Source: MapMan bin assignment (PLAZA 5.0)

Genes assigned to this bin (12):
MD02G1100500, MD02G1100600, MD06G1237200, MD09G1280200, MD11G1307000, MD13G1164000, MD13G1164200, MD14G1244000, MD15G1223500, MD16G1164000, MD17G1286900, MD17G1287000

MapMan bin: Carbohydrate metabolism > sucrose metabolism > degradation > sucrose synthase
Identifier: 3.1.4.2
Parent bin: Carbohydrate metabolism > sucrose metabolism > degradation
